Organism: Candidatus Fukatsuia symbiotica 5D, genome GCF_003122425.1 (Gammaproteobacteria); 2 of 3 orthologous groups of one pathway present.

- LipA, Lipoate synthase (COG0320; EC 2.8.1.8): CCS41_RS08225 (WP_072550653.1, 321 aa)
- LipB, Lipoate-protein ligase B (COG0321; EC 2.3.1.181): CCS41_RS08230 (WP_072550654.1, 221 aa)
Not found in this genome: LplA (COG0095)

Pathway or system: Lipoate biosynthesis.
